Organism: Tannerella forsythia 92A2, genome GCF_000238215.1 (Bacteroidota); 15 of 17 orthologous groups of one pathway present.

- PorK, Type IX secretion system/gliding motility periplasmic component PorK/GldK, forms PorK-PorN ring (COG6063): BFO_RS05730 (WP_041591152.1, 479 aa)
- PorL, Type IX secretion system/gliding motility motor stator component PorL/GldL (COG6064): BFO_RS05735 (WP_014224692.1, 362 aa)
- PorM, Type IX secretion system/gliding motility motor rotor component PorM/GldM (COG6065): BFO_RS05740 (WP_014224693.1, 521 aa)
- PorN, Type IX secretion system/gliding motility periplasmic component PorN/GldN, forms PorK-PorN ring (COG6066): BFO_RS05745 (WP_014224694.1, 370 aa)
- PorP, Outer membrane porin, includes type IX secretion system component PorP/SprF (COG6067): BFO_RS05725 (WP_014224690.1, 330 aa)
- PorQ, Type IX secretion system outer membrane component PorQ (COG6068): BFO_RS04165 (WP_041590664.1, 337 aa)
- PorT, Type IX secretion system outer membrane porin PorT/SprT, contains beta-barrel domain (COG6069): BFO_RS01275 (WP_157755266.1, 225 aa), BFO_RS03735 (WP_014224277.1, 241 aa), BFO_RS07525 (WP_041590775.1, 199 aa), BFO_RS07735 (WP_041590781.1, 258 aa), BFO_RS10275 (WP_041590869.1, 237 aa), BFO_RS10905 (WP_041590883.1, 230 aa), BFO_RS12350 (WP_014226101.1, 437 aa), BFO_RS13050 (WP_014226259.1, 200 aa)
- PorU, Type IX secretion system sortase component PorU (COG6070): BFO_RS13585 (WP_041591401.1, 1143 aa)
- PorV, Type IX secretion system outer membrane component PorV/LptO (COG6071): BFO_RS08045 (WP_041590792.1, 392 aa)
- PorW, Type IX secretion system component PorW/SprE, contains TPR repeats (COG6072): BFO_RS03230 (WP_014224167.1, 1160 aa)
- Plug, Type IX secretion system periplasmic plug component (COG6074): BFO_RS12135 (WP_014226054.1, 418 aa)
- PorX, Response regulator PorX of type IX secretion system, combines REC and PglZ domains (COG6076): BFO_RS04030 (WP_014224346.1, 514 aa)
- SprA, Type IX secretion system outer membrane translocon component Sov/SprA (COG6073): BFO_RS08265 (WP_014225229.1, 2482 aa)
- CTD-A, Type IX system secreted protein, contains C-terminal sorting domain type A (COG6083): BFO_RS00055 (WP_014223499.1, 489 aa), BFO_RS01980 (WP_041590583.1, 1289 aa), BFO_RS02395 (WP_014223991.1, 550 aa), BFO_RS03225 (WP_014224166.1, 1154 aa), BFO_RS03870 (WP_157755285.1, 299 aa), BFO_RS04885 (WP_014224529.1, 1252 aa), BFO_RS05090 (WP_014224577.1, 655 aa), BFO_RS05790 (WP_014224704.1, 1816 aa), BFO_RS06915 (WP_014224934.1, 1216 aa), BFO_RS08065 (WP_014225187.1, 406 aa), BFO_RS08645 (WP_014225307.1, 831 aa), BFO_RS09095 (WP_041590835.1, 1288 aa), BFO_RS10975 (WP_316928433.1, 73 aa), BFO_RS11780 (WP_014225977.1, 1204 aa), BFO_RS12380 (WP_014226108.1, 439 aa), BFO_RS14210 (WP_014225980.1, 1102 aa), BFO_RS14300 (WP_080561833.1, 948 aa), BFO_RS14330 (WP_014224026.1, 826 aa), BFO_RS14335 (WP_167536496.1, 598 aa), BFO_RS14345 (WP_014224266.1, 1092 aa), BFO_RS14370 (WP_014224397.1, 389 aa), BFO_RS14385 (WP_014224587.1, 748 aa), BFO_RS14480 (WP_157755308.1, 1077 aa), BFO_RS15130 (WP_014225796.1, 612 aa), BFO_RS15140 (WP_014225808.1, 752 aa), BFO_RS16225 (WP_080561817.1, 641 aa), BFO_RS16435 (WP_014224142.1, 833 aa), BFO_RS16445 (WP_316928435.1, 153 aa), BFO_RS16485 (WP_014225805.1, 663 aa)
- CTD-B, Type IX system secreted protein, contains C-terminal sorting domain type B (COG6085): BFO_RS14175 (WP_052299284.1, 331 aa)
Not found in this genome: SprB (COG6075), CTD-C (COG6086)

Pathway or system: Type IX secretion/gliding motility system.
